Glycolysis / Gluconeogenesis in Helicobacter cetorum MIT 99 5656
Subsystem of EMBL GEMs Helicobacter cetorum MIT 99 5656, a genome-scale metabolic model of Helicobacter cetorum MIT 99 5656. It holds 11 reactions and 12 genes.
The model file names no subsystems; reactions are grouped by the subsystem or pathway that their identifiers have in BiGG, VMH, KEGG or MetaCyc, so a group may be only a fragment of its pathway.

1. Alcohol dehydrogenase (ethanol, NADP) (ALCD2y), EC 1.1.1.1, 1.1.1.184, 1.1.1.2
   Ethanol + NADP+ <-> Acetaldehyde + H+ + NADPH  (cytosol)
   Genes: WP_014660051.1

2. Enolase (ENO), EC 4.2.1.11
   D-Glycerate 2-phosphate <-> H2O + Phosphoenolpyruvate  (cytosol)
   Genes: WP_014659159.1

3. Fructose-bisphosphate aldolase (FBA), EC 4.1.2.13
   D-Fructose 1,6-bisphosphate <-> Dihydroxyacetone phosphate + Glyceraldehyde 3-phosphate  (cytosol)
   Genes: WP_014659137.1

4. Triose-phosphate isomerase (TPI), EC 5.3.1.1
   Dihydroxyacetone phosphate <-> Glyceraldehyde 3-phosphate  (cytosol)
   Genes: WP_041594798.1

5. Glyceraldehyde-3-phosphate dehydrogenase (GAPD), EC 1.2.1.59
   Glyceraldehyde 3-phosphate + NAD+ + Phosphate <-> 3-Phospho-D-glyceroyl phosphate + H+ + NADH  (cytosol)
   Genes: WP_014659374.1 or WP_014659665.1

6. Phosphoglycerate kinase (PGK), EC 2.7.2.3
   3-Phospho-D-glycerate + ATP <-> 3-Phospho-D-glyceroyl phosphate + ADP  (cytosol)
   Genes: WP_014659375.1

7. Fructose-bisphosphatase (FBP), EC 3.1.3.11
   D-Fructose 1,6-bisphosphate + H2O -> D-Fructose 6-phosphate + Phosphate  (cytosol)
   Genes: WP_014659451.1

8. Glucose-6-phosphate isomerase (PGI), EC 5.3.1.9
   D-Glucose 6-phosphate <-> D-Fructose 6-phosphate  (cytosol)
   Genes: WP_014660138.1

9. Hexokinase (D-glucose:ATP) (HEX1), EC 2.7.1.2
   ATP + D-Glucose -> ADP + D-Glucose 6-phosphate + H+  (cytosol)
   Genes: WP_014660134.1

10. Phosphoglycerate mutase (PGM), EC 5.4.2.12
   D-Glycerate 2-phosphate <-> 3-Phospho-D-glycerate  (cytosol)
   Genes: WP_014659823.1

11. Phosphoenolpyruvate synthase (PPS), EC 2.7.9.2
   ATP + H2O + Pyruvate -> AMP + 2 H+ + Phosphoenolpyruvate + Phosphate  (cytosol)
   Genes: WP_014659203.1

Genes: WP_014660051.1, WP_014659159.1, WP_014659137.1, WP_014659451.1, WP_014659374.1, WP_014659665.1, WP_014660134.1, WP_014660138.1, WP_014659375.1, WP_014659823.1, WP_014659203.1, WP_041594798.1